DNA replication in Mucor lusitanicus CBS 277.49

Class: Genetic information processing. Proteins placed by automatic annotation (unreviewed entries).

Member: ribonucleoside-diphosphate reductase (EC 1.17.4.1). Genes: MUCCIDRAFT_72084 (A0A162R0T4), MUCCIDRAFT_108492 (A0A168MBB8), MUCCIDRAFT_161483 (A0A168MDN1), MUCCIDRAFT_159552 (A0A168N6A9)
  a 2'-deoxyribonucleoside 5'-diphosphate + [thioredoxin]-disulfide + H2O = a ribonucleoside 5'-diphosphate + [thioredoxin]-dithiol [RHEA:23252]
